MapMan bin: Vesicle trafficking > exocytic trafficking > Exocyst complex > component EXO84
Species: Coffea canephora
Database: MapMan bin assignment (PLAZA 5.0)
Identifier: 22.5.1.8
Parent bin: Vesicle trafficking > exocytic trafficking > Exocyst complex

Genes assigned to this bin (4):
Cc01_g18000, Cc04_g00400, Cc09_g06340, Cc11_g13780
